Riboflavin biosynthesis in Sinorhizobium saheli

Class: Cofactor biosynthesis. Proteins placed by automatic annotation (unreviewed entries).

Sub-pathway: 2-hydroxy-3-oxobutyl phosphate from D-ribulose 5-phosphate
Step 1 of 1: 3,4-dihydroxy-2-butanone-4-phosphate synthase (EC 4.1.99.12). Genes: ribB (ATB98_00225, A0A178Y9I1), ribB (ATB98_18220, A0A178YBG0), ribB (ATB98_14860, A0A178YU61)
  D-ribulose 5-phosphate = (2S)-2-hydroxy-3-oxobutyl phosphate + formate + H(+) [RHEA:18457]
Step 1 of 1: 3,4-dihydroxy-2-butanone-4-phosphate synthase (EC 4.1.99.12); GTP cyclohydrolase II (EC 3.5.4.25). Genes: ribBA (ATB98_24545, A0A178YRJ0)
  D-ribulose 5-phosphate = (2S)-2-hydroxy-3-oxobutyl phosphate + formate + H(+) [RHEA:18457]
  GTP + 4 H2O = 2,5-diamino-6-hydroxy-4-(5-phosphoribosylamino)-pyrimidine + formate + 2 phosphate + 3 H(+) [RHEA:23704]

Sub-pathway: 5-amino-6-(D-ribitylamino)uracil from GTP
Step 2 of 4: diaminohydroxyphosphoribosylaminopyrimidine deaminase (EC 3.5.4.26); 5-amino-6-(5-phosphoribosylamino)uracil reductase (EC 1.1.1.193). Genes: ATB98_05160 (A0A178XU44)
  2,5-diamino-6-hydroxy-4-(5-phosphoribosylamino)-pyrimidine + H2O + H(+) = 5-amino-6-(5-phospho-D-ribosylamino)uracil + NH4(+) [RHEA:21868]
  5-amino-6-(5-phospho-D-ribitylamino)uracil + NADP(+) = 5-amino-6-(5-phospho-D-ribosylamino)uracil + NADPH + H(+) [RHEA:17845]

Sub-pathway: riboflavin from 2-hydroxy-3-oxobutyl phosphate and 5-amino-6-(D-ribitylamino)uracil
Step 1 of 2: 6,7-dimethyl-8-ribityllumazine synthase (EC 2.5.1.78). Genes: ribH (ATB98_05180, A0A178XW76)
  (2S)-2-hydroxy-3-oxobutyl phosphate + 5-amino-6-(D-ribitylamino)uracil = 6,7-dimethyl-8-(1-D-ribityl)lumazine + phosphate + 2 H2O + H(+) [RHEA:26152]
